Styrene degradation - Endozoicomonas montiporae
KEGG pathway emp00643
Organism: Endozoicomonas montiporae (Prokaryotes > Bacteria > other Gammaproteobacteria > Endozoicomonas)
Genes are placed on KEGG's reference pathway by orthology. The organism may not use every step.
Class: Metabolism > Xenobiotics biodegradation and metabolism

## Reactions
Homogentisate => 4-Maleylacetoacetate. Homogentisate + Oxygen <=> 4-Maleylacetoacetate (R02519, EC 1.13.11.5). Catalysed by homogentisate 1,2-dioxygenase: hgd (EZMO1_2372).
4-Fumarylacetoacetate => Fumarate + Acetoacetate. Acetoacetate + Fumarate <=> 4-Fumarylacetoacetate + H2O (R01364, EC 3.7.1.2). Catalysed by fumarylacetoacetate (FAA) hydrolase: faaH (EZMO1_2371).
